Pathway: Cationic antimicrobial peptide (CAMP) resistance - Vibrio paracholerae
KEGG pathway vpl01503
Organism: Vibrio paracholerae (Prokaryotes > Bacteria > other Gammaproteobacteria > Vibrio)
The steps and any description are KEGG's general ones. This genome's genes are matched to them by orthology.
Class: Human Diseases > Drug resistance: antimicrobial

Cationic antimicrobial peptides (CAMPs) play an important role in host defense against microbial infection and are key components of the innate immune response. These are found among all classes of life ranging from prokaryotes to humans. In addition to the natural peptides, thousands of synthetic variants have been produced. CAMPs weaken the integrity of the bacterial inner and outer membranes and subsequently kill bacterial cells. On the other hand, bacteria have developed a number of mechanisms against CAMPs. These resistance mechanisms include decreased affinity to CAMPs by substitution of anionic cell surface constituents with cationic molecules; biosynthesis and crosslinking of cell envelope components; external trapping mechanisms that bind or neutralize the CAMPs by direct secretion of proteins, or the release of CAMPs binding molecules from the host cell surface; membrane efflux pumps; and production of peptidases.

Interactions and regulation (reference wiring, genes placed by orthology):
  Key: -> activation, -| inhibition, => induced expression, =| repressed expression, --- binding, -+- dissociation, ..> indirect effect, -/- lost interaction, ... state change.
  dppA_1 --- sapB
  cpxA -> phoP
  phoP => amiB; ycfS; htrA; dsbA; ppiA
  sapD --- sapB
  gsiA_1 --- sapC
  bepF_2/ttgA_2 --- bepE_2
  the complex of bepF_2/ttgA_2 + bepE_2 --- tolC_1
  lpxA -> KDO2-lipid A

Genes:
  dppA_1 (SA104470976_01413): peptide transport periplasmic protein SapA [K19226]
  sapB (SA104470976_01415): peptide ABC transporter permease [K19227]
  sapC (SA104470976_01416): peptide ABC transporter permease [K19228]
  sapD (SA104470976_01417): peptide ABC transporter, ATP-binding protein [K19229]
  gsiA_1 (SA104470976_01418): peptide ABC transporter ATP-binding protein [K19230]
  cpxA (SA104470976_00144): two-component sensor protein [K07640; EC 2.7.13.3]
  phoP (SA104470976_00145): transcriptional regulator CpxR [K07662]
  amiB (SA104470976_02373): N-acetylmuramoyl-L-alanine amidase [K01448; EC 3.5.1.28]
  ycfS (SA104470976_02821): YcfS [K19236]
  htrA (SA104470976_02156): protease DO [K04771; EC 3.4.21.107]
  dsbA (SA104470976_00052): periplasmic thiol:disulfide interchange protein DsbA [K03673; EC 1.8.4.15]
  ppiA (SA104470976_00514): peptidyl-prolyl cis-trans isomerase A [K03767; EC 5.2.1.8]
  bepF_2 (SA104470976_01851): Co/Zn/Cd efflux system membrane fusion protein [K03585]
  ttgA_2 (SA104470976_02570): Co/Zn/Cd efflux system membrane fusion protein [K03585]
  bepE_2 (SA104470976_02571): Cation/multidrug efflux protein [K18138]
  tolC_1 (SA104470976_00390): outer membrane channel protein [K12340]
  lpxA (SA104470976_00564): UDP-N-acetylglucosamine acyltransferase [K00677; EC 2.3.1.129]
